Organism: Capitella teleta. Proteins placed by automatic annotation (unreviewed entries).

Other members. Genes: CapteG35845 (R7V3A1)

Pathway: protein lipoylation via exogenous pathway (protein modification) in Capitella teleta.
